Organism: Dioscorea dumetorum
Source: MapMan bin assignment (PLAZA 5.0)

Genes assigned to this bin (2):
- DDU082G0015
- DDU479G0247

MapMan bin: Amino acid metabolism > degradation > branched-chain amino acid > branched-chain alpha-keto acid dehydrogenase complex > dihydrolipoamide dehydrogenase component E3
Identifier: 4.2.7.2.3
Parent bin: Amino acid metabolism > degradation > branched-chain amino acid > branched-chain alpha-keto acid dehydrogenase complex
